Ribosome - Harpegnathos saltator (Jerdon's jumping ant)
KEGG pathway hst03010
Organism: Harpegnathos saltator (Jerdon's jumping ant) (Eukaryotes > Animals > Insects > Hymenoptera)
Derived from the reference map by orthology, which does not show that the pathway is active here.
Class: Genetic Information Processing > Translation

## Genes
mRpS2 (105183567): 28S ribosomal protein S2, mitochondrial [K02967]
mRpS5 (105184211): 28S ribosomal protein S5, mitochondrial [K02988]
mRpS6 (105192223): probable 28S ribosomal protein S6, mitochondrial [K02990]
mRpS7 (105189516): 28S ribosomal protein S7, mitochondrial [K02992]
mRpS9 (105192447): 28S ribosomal protein S9, mitochondrial [K02996]
mRpS10 (105182311): 28S ribosomal protein S10, mitochondrial [K02946]
mRpS11 (105187960): 30S ribosomal protein S11, chloroplastic [K02948]
tko (105182749): 40S ribosomal protein S12, mitochondrial [K02950]
mRpS14 (105189137): 28S ribosomal protein S14, mitochondrial [K02954]
bonsai (105184150): 28S ribosomal protein S15, mitochondrial [K02956]
mRpS16 (105180881): probable 28S ribosomal protein S16, mitochondrial [K02959]
mRpS17 (105192317): 28S ribosomal protein S17, mitochondrial [K02961]
mRpS18A (105186015): 28S ribosomal protein S18a, mitochondrial [K02963]
mRpS18C (105191735): 28S ribosomal protein S18c, mitochondrial [K02963]
mRpS21 (105190927): 28S ribosomal protein S21, mitochondrial [K02970]
105189705: 40S ribosomal protein S2 [K02981]
RpS2 (105189739): 40S ribosomal protein S2 [K02981]
RpS3 (105182871): 40S ribosomal protein S3 [K02985]
105185244: 40S ribosomal protein S3a [K02984]
RpS3A (105192594): 40S ribosomal protein S3a [K02984]
105191572: 40S ribosomal protein S4 [K02987]
RpS4 (105186079): 40S ribosomal protein S4 [K02987]
105190891: 40S ribosomal protein S5 [K02989]
105190642: 40S ribosomal protein S5 [K02989]
RpS6 (105185325): 40S ribosomal protein S6 [K02991]
RpS7 (105186074): 40S ribosomal protein S7 [K02993]
RpS8 (105184710): 40S ribosomal protein S8 [K02995]
RpS9 (105185890): 40S ribosomal protein S9 [K02997]
105187017: 40S ribosomal protein S10 [K02947]
105181507: 40S ribosomal protein S11-like [K02949]
RpS11 (105186739): 40S ribosomal protein S11 [K02949]
RpS12 (105186545): 40S ribosomal protein S12 [K02951]
RpS13 (105187179): 40S ribosomal protein S13 [K02953]
105192044: 40S ribosomal protein S13 [K02953]
Rps14 (105181721): 40S ribosomal protein S14a [K02955]
RpS15 (105186610): 40S ribosomal protein S15 [K02958]
105182167: 40S ribosomal protein S15Aa [K02957]
105181556: 40S ribosomal protein S16 [K02960]
105181528: 40S ribosomal protein S16 [K02960]
RpS17 (105184225): 40S ribosomal protein S17 [K02962]
105189409: 40S ribosomal protein S18 [K02964]
105189410: 40S ribosomal protein S18 [K02964]
105189416: 40S ribosomal protein S18 isoform X2 [K02964]
105188922: 40S ribosomal protein S19a [K02966]
RpS20 (105181647): 40S ribosomal protein S20 [K02969]
RpS21 (105189442): 40S ribosomal protein S21 [K02971]
105184491: 40S ribosomal protein S23 [K02973]
105184477: 40S ribosomal protein S23 [K02973]
105184478: 40S ribosomal protein S23 [K02973]
RpS24 (105189048): 40S ribosomal protein S24 [K02974]
105185324: 40S ribosomal protein S25 isoform X1 [K02975]
RpS25 (105185348): 40S ribosomal protein S25 [K02975]
RpS26 (105181994): 40S ribosomal protein S26 [K02976]
RpS27 (109503831): 40S ribosomal protein S27-like [K02978]
109504460: 40S ribosomal protein S27-like [K02978]
RpS27A (105185137): ubiquitin-40S ribosomal protein S27a [K02977]
105189799: 40S ribosomal protein S28 [K02979]
109504347: 40S ribosomal protein S28-like [K02979]
112588764: 40S ribosomal protein S28-like [K02979]
112589390: 40S ribosomal protein S28-like [K02979]
112589391: 40S ribosomal protein S28-like [K02979]
112590051: 40S ribosomal protein S28-like [K02979]
112590055: 40S ribosomal protein S28-like [K02979]
112590271: 40S ribosomal protein S28-like [K02979]
112590273: 40S ribosomal protein S28-like [K02979]
RpS29 (105181474): 40S ribosomal protein S29 [K02980]
105192580: uncharacterized protein LOC105192580 [K02983]
RpS30 (105191767): uncharacterized protein LOC105191767 [K02983]
sta (105187197): 40S ribosomal protein SA [K02998]
mRpL1 (105191440): 39S ribosomal protein L1, mitochondrial isoform X2 [K02863]
mRpL2 (105192020): 39S ribosomal protein L2, mitochondrial [K02886]
mRpL3 (105190386): 39S ribosomal protein L3, mitochondrial [K02906]
mRpL4 (105185518): 39S ribosomal protein L4, mitochondrial [K02926]
mRpL12 (105186385): 39S ribosomal protein L12, mitochondrial [K02935]
mRpL9 (105182943): 39S ribosomal protein L9, mitochondrial [K02939]
105182287: 39S ribosomal protein L10, mitochondrial [K02864]
mRpL11 (105191104): 39S ribosomal protein L11, mitochondrial isoform X1 [K02867]
mRpL13 (105184041): 39S ribosomal protein L13, mitochondrial [K02871]
mRpL14 (105190489): 39S ribosomal protein L14, mitochondrial isoform X1 [K02874]
mRpL15 (105183893): 39S ribosomal protein L15, mitochondrial isoform X1 [K02876]
105183136: 39S ribosomal protein L16, mitochondrial [K02878]
mRpL17 (105184188): 39S ribosomal protein L17, mitochondrial isoform X1 [K02879]
mRpL18 (105182189): 39S ribosomal protein L18, mitochondrial isoform X1 [K02881]
mRpL19 (105187342): 39S ribosomal protein L19, mitochondrial isoform X2 [K02884]
mRpL20 (105187558): 39S ribosomal protein L20, mitochondrial [K02887]
mRpL21 (105184806): 39S ribosomal protein L21, mitochondrial [K02888]
mRpL22 (105183437): 39S ribosomal protein L22, mitochondrial [K02890]
mRpL23 (105192030): 39S ribosomal protein L23, mitochondrial [K02892]
mRpL24 (105188262): probable 39S ribosomal protein L24, mitochondrial [K02895]
mRpL27 (105184899): 39S ribosomal protein L27, mitochondrial isoform X1 [K02899]
mRpL28 (105184099): 39S ribosomal protein L28, mitochondrial [K02902]
mRpL30 (105183075): 39S ribosomal protein L30, mitochondrial [K02907]
mRpL32 (105190439): 39S ribosomal protein L32, mitochondrial [K02911]
mRpL33 (105184793): 39S ribosomal protein L33, mitochondrial [K02913]
mRpL34 (105192437): 39S ribosomal protein L34, mitochondrial isoform X2 [K02914]
mRpL35 (105185042): 39S ribosomal protein L35, mitochondrial [K02916]
RpL3 (105184450): 60S ribosomal protein L3 [K02925]
RpL4 (105184023): 60S ribosomal protein L4 [K02930]
105188164: 60S ribosomal protein L5 [K02932]
105189779: 60S ribosomal protein L5 [K02932]
105187769: 60S ribosomal protein L6 isoform X1 [K02934]
105190295: 60S ribosomal protein L6 [K02934]
105182386: 60S ribosomal protein L7-like [K02937]
105191490: 60S ribosomal protein L7a [K02936]
105192147: 60S ribosomal protein L8 [K02938]
RpL8 (105186811): 60S ribosomal protein L8 [K02938]
RpL9 (105181798): 60S ribosomal protein L9 [K02940]
RpL10 (105185978): 60S ribosomal protein L10 [K02866]
RpL10Ab (105184437): 60S ribosomal protein L10a [K02865]
105183724: 60S ribosomal protein L11 isoform X1 [K02868]
RpL11 (105183725): 60S ribosomal protein L11 [K02868]
105181679: 60S ribosomal protein L11 [K02868]
RpL12 (105180477): 60S ribosomal protein L12 [K02870]
105184436: 60S ribosomal protein L13 [K02873]
105192527: 60S ribosomal protein L13 [K02873]
112588128: 60S ribosomal protein L13-like [K02873]
RpL13A (105182514): 60S ribosomal protein L13a [K02872]
RpL14 (105188232): 60S ribosomal protein L14 [K02875]
RpL15 (105188605): 60S ribosomal protein L15 [K02877]
RpL17 (105183531): 60S ribosomal protein L17 [K02880]
RpL18 (105180733): 60S ribosomal protein L18 isoform X1 [K02883]
105184736: 60S ribosomal protein L18a [K02882]
105184737: 60S ribosomal protein L18a [K02882]
105183455: 60S ribosomal protein L19 [K02885]
105181307: 60S ribosomal protein L19 [K02885]
RpL21 (105182215): 60S ribosomal protein L21 [K02889]
105180974: 60S ribosomal protein L22 [K02891]
105190353: 60S ribosomal protein L22 [K02891]
RpL23 (105189403): 60S ribosomal protein L23 [K02894]
RpL23A (105180561): 60S ribosomal protein L23a isoform X4 [K02893]
RpL24 (105183284): 60S ribosomal protein L24 [K02896]
RpL24-like (105190481): probable ribosome biogenesis protein RLP24 [K02896]
RpL26 (105189970): 60S ribosomal protein L26 [K02898]
RpL27 (105181522): 60S ribosomal protein L27 [K02901]
RpL27A (105190982): 60S ribosomal protein L27a [K02900]
RpL28 (105182525): 60S ribosomal protein L28 [K02903]
RpL29 (105187934): 60S ribosomal protein L29-1 [K02905]
RpL30 (105185139): 60S ribosomal protein L30 [K02908]
RpL31 (105186788): 60S ribosomal protein L31 [K02910]
RpL32 (105187193): 60S ribosomal protein L32 [K02912]
105189579: 60S ribosomal protein L34 [K02915]
RpL35 (105182434): 60S ribosomal protein L35 [K02918]
RpL35A (105184552): 60S ribosomal protein L35a [K02917]
105187330: 60S ribosomal protein L36 [K02920]
105190739: 60S ribosomal protein L36 [K02920]
RpL37-1 (105182183): 60S ribosomal protein L37 [K02922]
RpL37A (105184406): 60S ribosomal protein L37a [K02921]
RpL38 (105188121): 60S ribosomal protein L38 [K02923]
RpL39 (105183438): uncharacterized protein LOC105183438 [K02924]
105182236: ubiquitin-60S ribosomal protein L40 [K02927]
RpL36A (105187387): 60S ribosomal protein L44 [K02929]
105187235: 60S acidic ribosomal protein P0 [K02941]
RpLP0 (105187273): 60S acidic ribosomal protein P0 [K02941]
105192162: 60S acidic ribosomal protein P1 [K02942]
RpLP1 (112589635): 60S acidic ribosomal protein P1-like [K02942]
105186732: 60S acidic ribosomal protein P2 [K02943]
105186735: 60S acidic ribosomal protein P2 isoform X1 [K02943]
105186709: 60S acidic ribosomal protein P2 [K02943]
112588466: small subunit ribosomal RNA [K01979]
112588551: small subunit ribosomal RNA [K01979]
112590527: large subunit ribosomal RNA [K01982]
112590542: 5S ribosomal RNA [K01981]
112590763: 5S ribosomal RNA [K01981]
112590717: 5S ribosomal RNA [K01981]
